EMBL GEMs Paucisalibacillus globulus DSM 18846: Reactions with no subsystem
Organism: Paucisalibacillus globulus DSM 18846
22 reactions and 18 genes.

reaction | equation | compartment | EC | gene rule | PMID
Cysteine transaminase irreversible | L-Glutamate + Mercaptopyruvate -> 2-Oxoglutarate + L-Cysteine | cytosol | 2.6.1.3 | WP_026908333.1 | -
Biomass reaction | 0.000215957 10-Formyltetrahydrofolate + 0.497466 L-Alanine + 0.000215957 S-Adenosyl-L-methionine + 0.286451 L-Arginine + 0.233442 L-Asparagine + 0.233442 L-Aspartate + 52.4155 ATP + 0.00504062 Calcium + 0.00504062 Chloride + 0.000557809 CoA + 9.68419e-05 Co2+ + 0.129292 CTP + 0.000686609 Cu2+ + 0.0886878 L-Cysteine + 0.0253397 DATP + 0.0261638 DCTP + 0.0261638 DGTP + 0.0253397 DTTP + 0.000215957 FAD + 0.00650293 Fe2+ + 0.00756142 Fe3+ + 0.254849 L-Glutamine + 0.254849 L-Glutamate + 0.59329 Glycine + 0.208303 GTP + 47.0666 H2O + 0.0917461 L-Histidine + 0.281354 L-Isoleucine + 0.189029 Potassium + 0.436303 L-Leucine + 0.332324 L-Lysine + 0.148832 L-Methionine + 0.00840103 Magnesium + 0.000215957 5,10-Methylenetetrahydrofolate + 0.000669178 Mn2+ + 9.68419e-05 Menaquinol 8 + 0.00177318 NAD+ + 0.000432883 NADP+ + 0.179414 L-Phenylalanine + 0.214074 L-Proline + 0.000215957 Pyridoxal 5'-phosphate + 0.000215957 Riboflavin + 0.208977 L-Serine + 0.004201 Sulfate + 0.000215957 5,6,7,8-Tetrahydrofolate + 0.000215957 Thiamine diphosphate + 0.245675 L-Threonine + 0.0550478 L-Tryptophan + 0.133541 L-Tyrosine + 0.0968419 Undecaprenyl-diphospho-N-acetylmuramoyl-(N-acetylglucosamine)-L-ala-D-glu-meso-2,6-diaminopimeloyl-D-ala-D-ala + 0.139553 UTP + 0.409798 L-Valine + 0.000330231 Zinc -> 52.2462 ADP + 52.2462 H+ + 52.242 Phosphate + 0.749462 Diphosphate | cytosol | - | - | -
Cystathionine b synthase | L-Homocysteine + L-Serine -> H2O + L Cystathionine | cytosol | - | WP_026905630.1 | -
Cystathionine g lyase | H2O + L Cystathionine -> 2-Oxobutanoate + L-Cysteine + Ammonium | cytosol | - | WP_026905631.1 | -
3 hydroxyacyl CoA dehydratase  3 hydroxydodecanoyl CoA | (S)-3-Hydroxydodecanoyl-CoA <-> H2O + Trans Dodec 2 enoyl CoA | cytosol | - | WP_026907680.1 or WP_036688121.1 | -
NAD(P)H-flavin oxidoreductase | Reduced FMN + NADP+ -> FMN + H+ + NADPH | cytosol | 1.5.1.39 | WP_026907092.1 | -
Glutaredoxin reductase | Glutaredoxin (oxidized) + 2 Reduced glutathione -> Glutaredoxin (reduced) + Oxidized glutathione | cytosol | 1.8.4.2 | WP_026907297.1 | -
Glutathione peroxidase | Oxidized glutathione + 2 H2O <-> 2 Reduced glutathione + Hydrogen peroxide | extracellular space | - | WP_026908615.1 | -
3 hydroxyacyl CoA dehydrogenase  acetoacetyl CoA | Acetoacetyl-CoA + H+ + NADH <-> NAD+ + S 3 Hydroxybutyryl CoA | cytosol | - | WP_026907034.1 or WP_026907750.1 | -
3 hydroxyacyl CoA dehydratase  3 hydroxybutanoyl CoA | S 3 Hydroxybutyryl CoA <-> Crotonoyl-CoA + H2O | cytosol | - | WP_026907680.1 or WP_036688121.1 | -
IMP cyclohydrolase | 5-Formamido-1-(5-phospho-D-ribosyl)imidazole-4-carboxamide -> H2O + IMP | cytosol | 3.5.4.10 | WP_026908094.1 | -
3-ketoacyl-CoA thiolase | 3-Oxohexanoyl-CoA + CoA -> Acetyl-CoA + Butanoyl-CoA | cytosol | 2.3.1.9 | WP_026909322.1 | -
Hydroxymethylglutaryl CoA synthase (ir) | Acetoacetyl-CoA + Acetyl-CoA + H2O -> CoA + H+ + Hydroxymethylglutaryl CoA | cytosol | 2.3.3.10 | WP_026905805.1 | -
Hydroxymethylglutaryl CoA reductase (ir) | 2 H+ + 2 NADPH + Hydroxymethylglutaryl CoA -> CoA + 2 NADP+ + R Mevalonate | cytosol | 1.1.1.34 | WP_026908811.1 | -
3-ketoacyl-CoA thiolase | 3-Oxooctanoyl-CoA + CoA -> Acetyl-CoA + Hexanoyl-CoA (n-C6:0CoA) | cytosol | 2.3.1.9 | WP_026909322.1 | -
3-ketoacyl-CoA thiolase | 3-Oxodecanoyl-CoA + CoA -> Acetyl-CoA + Octanoyl-CoA (n-C8:0CoA) | cytosol | 2.3.1.9 | WP_026909322.1 | -
3-ketoacyl-CoA thiolase | 3-Oxododecanoyl-CoA + CoA -> Acetyl-CoA + Decanoyl-CoA (n-C10:0CoA) | cytosol | 2.3.1.9 | WP_026909322.1 | -
3-ketoacyl-CoA thiolase | 3-Oxotetradecanoyl-CoA + CoA -> Acetyl-CoA + Dodecanoyl-CoA (n-C12:0CoA) | cytosol | 2.3.1.9 | WP_026909322.1 | -
3-ketoacyl-CoA thiolase | 3-Oxohexadecanoyl-CoA + CoA -> Acetyl-CoA + Tetradecanoyl-CoA (n-C14:0CoA) | cytosol | 2.3.1.9 | WP_026909322.1 | -
Nicotinate phosphoribosyltransferase | Nicotinate D-ribonucleotide + Diphosphate <-> H+ + Nicotinate + 5-Phospho-alpha-D-ribose 1-diphosphate | cytosol | - | WP_026908311.1 | -
Phosphoglycerate kinase | 3-Phospho-D-glyceroyl phosphate + ADP <-> 3-Phospho-D-glycerate + ATP | cytosol | - | WP_026909019.1 | -
Phosphoglycerate mutase | 3-Phospho-D-glycerate <-> D-Glycerate 2-phosphate | cytosol | 5.4.2.12 | WP_026908431.1 or WP_026909021.1 | -